Complex: Predicted complex SYCE2-WFDC8
Organism: Homo sapiens
Complex Portal accession: CPX-18385

Components:
SYCE2 (Synaptonemal complex central element protein 2, UniProt Q6PIF2)
WFDC8 (WAP four-disulfide core domain protein 8, UniProt Q8IUA0)

hu.MAP: huMAP3_12801.1
Evidence: machine learning method evidence used in automatic assertion (ECO:0008004)